# Glycosaminoglycan biosynthesis - keratan sulfate - Martes martes (European pine marten)
KEGG pathway mmaq00533
Organism: Martes martes (European pine marten)
Projected from a reference pathway through KEGG orthologs, so not all of it need apply to this organism.
Only part of this genome's gene assignments is listed here.
Class: Metabolism > Glycan biosynthesis and metabolism

Genes
* FUT8 (308345641): glycoprotein 6-alpha-L-fucosyltransferase [K00717; EC 2.4.1.68]
* B3GNT2 (308348647): N-acetyllactosaminide beta-1,3-N-acetylglucosaminyltransferase [K00741; EC 2.4.1.149]
* ST3GAL3 (308341354): N-acetyllactosaminide alpha-2,3-sialyltransferase (sialyltransferase 6) [K00781; EC 2.4.3.6]
* B4GALT1 (308353505): beta-1,4-galactosyltransferase 1 [K07966; EC 2.4.1.22, 2.4.1.90, 2.4.1.38, 2.4.1.-]
* B4GALT2 (308342432): beta-1,4-galactosyltransferase 2 [K07967; EC 2.4.1.22, 2.4.1.90, 2.4.1.38, 2.4.1.-]
* B4GALT3 (308355607): beta-1,4-galactosyltransferase 3 [K07968; EC 2.4.1.90, 2.4.1.38, 2.4.1.-]
